Histidine biosynthesis in Niveibacterium microcysteis HC41

Genome GCF_017161445.1 (Betaproteobacteria); 10 of 11 orthologous groups present.

- PrsA, Phosphoribosylpyrophosphate synthetase (COG0462; EC 2.7.6.1): JY500_RS03025 (WP_172200991.1, 317 aa)
  D-ribose 5-phosphate + ATP = 5-phospho-alpha-D-ribose 1-diphosphate + AMP + H(+)
- HisG, ATP phosphoribosyltransferase (COG0040; EC 2.4.2.17): JY500_RS04580 (WP_172203533.1, 215 aa)
  1-(5-phospho-beta-D-ribosyl)-ATP + diphosphate = 5-phospho-alpha-D-ribose 1-diphosphate + ATP
- HisI2, Phosphoribosyl-ATP pyrophosphohydrolase (COG0140; EC 3.6.1.31): JY500_RS04620 (WP_172203541.1, 108 aa)
  1-(5-phospho-beta-D-ribosyl)-ATP + H2O = 1-(5-phospho-beta-D-ribosyl)-5'-AMP + diphosphate + H(+)
- HisI1, Phosphoribosyl-AMP cyclohydrolase (COG0139; EC 3.5.4.19): JY500_RS04615 (WP_172203540.1, 130 aa)
  1-(5-phospho-beta-D-ribosyl)-5'-AMP + H2O = 1-(5-phospho-beta-D-ribosyl)-5-[(5-phospho-beta-D-ribosylamino)methylideneamino]imidazole-4-carboxamide
- HisA, Phosphoribosylformimino-5-aminoimidazole carboxamide ribonucleotide (ProFAR) isomerase (COG0106; EC 5.3.1.16): JY500_RS04605 (WP_172203538.1, 250 aa)
  1-(5-phospho-beta-D-ribosyl)-5-[(5-phospho-beta-D-ribosylamino)methylideneamino]imidazole-4-carboxamide = 5-[(5-phospho-1-deoxy-D-ribulos-1-ylimino)methylamino]-1-(5-phospho-beta-D-ribosyl)imidazole-4-carboxamide
- HisF, Imidazole glycerol-phosphate, synthase subunit (COG0107; EC 4.3.2.10): JY500_RS04610 (WP_172203539.1, 252 aa)
  5-[(5-phospho-1-deoxy-D-ribulos-1-ylimino)methylamino]-1-(5-phospho-beta-D-ribosyl)imidazole-4-carboxamide + L-glutamine = D-erythro-1-(imidazol-4-yl)glycerol 3-phosphate + 5-amino-1-(5-phospho-beta-D-ribosyl)imidazole-4-carboxamide + L-glutamate + H(+)
- HisH, Imidazole glycerol-phosphate synthase, glutamine amidotransferase subunit (COG0118; EC 4.3.2.10): JY500_RS04600 (WP_172203537.1, 210 aa)
  5-[(5-phospho-1-deoxy-D-ribulos-1-ylimino)methylamino]-1-(5-phospho-beta-D-ribosyl)imidazole-4-carboxamide + L-glutamine = D-erythro-1-(imidazol-4-yl)glycerol 3-phosphate + 5-amino-1-(5-phospho-beta-D-ribosyl)imidazole-4-carboxamide + L-glutamate + H(+)
- HisB2, Imidazole glycerol-phosphate dehydratase (COG0131; EC 4.2.1.19): JY500_RS04595 (WP_172203536.1, 195 aa)
  D-erythro-1-(imidazol-4-yl)glycerol 3-phosphate = 3-(imidazol-4-yl)-2-oxopropyl phosphate + H2O
- HisB1/GmhB, Histidinol phosphatase, HAD superfamily (COG0241; EC 3.1.3.15): JY500_RS12310 (WP_206252722.1, 192 aa), JY500_RS17155 (WP_172196701.1, 177 aa)
  L-histidinol phosphate + H2O = L-histidinol + phosphate
- HisD, Histidinol dehydrogenase (COG0141; EC 1.1.1.23): JY500_RS04585 (WP_206255205.1, 434 aa)
  L-histidinol + 2 NAD(+) + H2O = L-histidine + 2 NADH + 3 H(+)
Not found in this genome: HIS2 (COG1387)
